# Tryptophan metabolism - Endozoicomonas euniceicola
KEGG pathway eei00380
Organism: Endozoicomonas euniceicola (Prokaryotes > Bacteria > other Gammaproteobacteria > Endozoicomonas)
Projected from a reference pathway through KEGG orthologs, so not all of it need apply to this organism.
Class: Metabolism > Amino acid metabolism

Reactions
L-Tryptophan => Indole. L-Tryptophan + H2O <=> Indole + Pyruvate + Ammonia (R00673, EC 4.1.99.1). Catalysed by tryptophanase: NX720_12365.
3-Hydroxyanthranilate => Cinnavalininate. 2 3-Hydroxyanthranilate + 4 Oxygen <=> Cinnavalininate + 2 Superoxide + 2 Hydrogen peroxide + 2 H+ (R02670, EC 1.11.1.6). Catalysed by catalase: NX720_06080.
2-Oxoadipate => Glutaryl-CoA. 2-Oxoadipate + CoA + NAD+ <=> Glutaryl-CoA + CO2 + NADH + H+ (R01933, EC 1.2.1.-). Catalysed by dihydrolipoyl dehydrogenase: lpdA (NX720_21465); 2-oxoglutarate dehydrogenase E2 component (dihydrolipoamide succinyltransferase): odhB (NX720_21460).
Crotonoyl-CoA => (S)-3-Hydroxybutanoyl-CoA. (S)-3-Hydroxybutanoyl-CoA <=> Crotonoyl-CoA + H2O (R03026, EC 4.2.1.17). Catalysed by 3-hydroxyacyl-CoA dehydrogenase / enoyl-CoA hydratase / 3-hydroxybutyryl-CoA epimerase / enoyl-CoA isomerase: fadB (NX720_25095), fadB (NX720_06785).
(S)-3-Hydroxybutanoyl-CoA => Acetoacetyl-CoA. (S)-3-Hydroxybutanoyl-CoA + NAD+ <=> Acetoacetyl-CoA + NADH + H+ (R01975, EC 1.1.1.35). Catalysed by 3-hydroxyacyl-CoA dehydrogenase / enoyl-CoA hydratase / 3-hydroxybutyryl-CoA epimerase / enoyl-CoA isomerase: fadB.
Acetoacetyl-CoA => Acetyl-CoA. 2 Acetyl-CoA <=> CoA + Acetoacetyl-CoA (R00238, EC 2.3.1.9). Catalysed by acetyl-CoA C-acetyltransferase: NX720_25470.
